# alpha-Linolenic acid metabolism - Purpureocillium takamizusanense
KEGG pathway ptkz00592
Organism: Purpureocillium takamizusanense (Eukaryotes > Fungi > Ascomycetes > Sordariomycetes)
The steps and any description are KEGG's general ones. This genome's genes are matched to them by orthology.
Class: Metabolism > Lipid metabolism

[Reactions]
* 3-Oxo-OPC8-CoA => OPC6-CoA. OPC6-CoA + Acetyl-CoA <=> CoA + 3-Oxo-OPC8-CoA (R07891, EC 2.3.1.16). Catalysed by acetyl-CoA acyltransferase 1: JDV02_002346, POT1 (JDV02_004538), JDV02_008614.
* 3-Oxo-OPC6-CoA => OPC4-CoA. OPC4-CoA + Acetyl-CoA <=> CoA + 3-Oxo-OPC6-CoA (R07895, EC 2.3.1.16). Catalysed by acetyl-CoA acyltransferase 1: JDV02_002346, POT1, JDV02_008614.
* 3-Oxo-OPC4-CoA => (+)-7-Isojasmonic acid CoA. (+)-7-Isojasmonic acid CoA + Acetyl-CoA <=> CoA + 3-Oxo-OPC4-CoA (R07899, EC 2.3.1.16). Catalysed by acetyl-CoA acyltransferase 1: JDV02_002346, POT1, JDV02_008614.
* Phosphatidylcholine => (9Z,12Z,15Z)-Octadecatrienoic acid. Phosphatidylcholine + H2O <=> 1-Acyl-sn-glycero-3-phosphocholine + (9Z,12Z,15Z)-Octadecatrienoic acid (R07859, EC 3.1.1.4). Catalysed by TAG lipase / steryl ester hydrolase / phospholipase A2 / LPA acyltransferase: TGL5 (JDV02_010569); cytosolic phospholipase A2: JDV02_007968.
